XMP biosynthesis via de novo pathway in Candidatus Manganitrophus noduliformans

Class: Purine metabolism. Proteins placed by automatic annotation (unreviewed entries).

Sub-pathway: XMP from IMP
Step 1 of 1: IMP dehydrogenase (EC 1.1.1.205). Genes: guaB (MNODULE_09390, A0A7X6DPE3)
  IMP + NAD(+) + H2O = XMP + NADH + H(+) [RHEA:11708]
